Pathway: Sulfoquinovose metabolism - Nakamurella multipartita
KEGG pathway nml00566
Organism: Nakamurella multipartita (Prokaryotes > Bacteria > Actinomycetota > Nakamurella)
The steps and any description are KEGG's general ones. This genome's genes are matched to them by orthology.

[Reactions]
6-Deoxy-6-sulfo-D-fructose 1-phosphate => (2S)-3-Sulfolactaldehyde. 6-Deoxy-6-sulfo-D-fructose 1-phosphate <=> Glycerone phosphate + (2S)-3-Sulfolactaldehyde (R10760, EC 4.1.2.57). Catalysed by sulfofructosephosphate aldolase: Namu_3974.
(2R)-3-Sulfolactate <=> 3-Sulfopyruvate. (2R)-3-Sulfolactate + NAD+ <=> 3-Sulfopyruvate + NADH + H+ (R07136, EC 1.1.1.37). Catalysed by malate dehydrogenase: Namu_2256, Namu_2341.
